Organism: Schistosoma japonicum. Proteins placed by automatic annotation (unreviewed entries).

Sub-pathway: L-homocysteine from S-adenosyl-L-homocysteine
Step 1 of 1: adenosylhomocysteinase (EC 3.13.2.1). Genes: C7TYU5, Ahcy (Q5DCT4), Q5DH82, EWB00_007333 (A0A4Z2CUT8), EWB00_006590 (A0A4Z2DU37)
  S-adenosyl-L-homocysteine + H2O = L-homocysteine + adenosine [RHEA:21708]

Not placed at a step:
Other members. Genes: EWB00_007333 (A0A4Z2CVA7)

Pathway: L-homocysteine biosynthesis (amino-acid biosynthesis) in Schistosoma japonicum.
